MapMan bin: Cell wall organisation > cutin and suberin > cutin polyester biosynthesis
Species: Tripterygium wilfordii
Database: MapMan bin assignment (PLAZA 5.0)
Identifier: 21.9.5
Parent bin: Cell wall organisation > cutin and suberin
Child terms with annotated genes: Cell wall organisation > cutin and suberin > cutin polyester biosynthesis > lysophospholipase (BDG) (2); Cell wall organisation > cutin and suberin > cutin polyester biosynthesis > cutin synthase (CD) (6); Cell wall organisation > cutin and suberin > cutin polyester biosynthesis > cutin synthase (DCR) (2)

Cell wall organisation > cutin and suberin > cutin polyester biosynthesis > lysophospholipase (BDG) (2):
- TWI60G0618
- TWI60G1619

Cell wall organisation > cutin and suberin > cutin polyester biosynthesis > cutin synthase (CD) (6):
TWI34G0102, TWI34G1031, TWI60G0299, TWI60G0772, TWI60G1216, TWI60G1486

Cell wall organisation > cutin and suberin > cutin polyester biosynthesis > cutin synthase (DCR) (2):
TWI23G1269 TWI39G0333
